MapMan bin: RNA biosynthesis > organelle machinery > RNA polymerase activities > plastid-encoded RNA polymerase (PEP) complex > regulatory co-factor components > component TAC16
Species: Digitaria exilis
Database: MapMan bin assignment (PLAZA 5.0)
Identifier: 15.6.1.2.3.6
Parent bin: RNA biosynthesis > organelle machinery > RNA polymerase activities > plastid-encoded RNA polymerase (PEP) complex > regulatory co-factor components

Genes assigned to this bin (2):
- Dexi6A01G0009880
- Dexi6B01G0008780
